# Glycolysis / Gluconeogenesis - Empedobacter stercoris
KEGG pathway este00010
Organism: Empedobacter stercoris (Prokaryotes > Bacteria > Bacteroidota > Empedobacter)
Derived from the reference map by orthology, which does not show that the pathway is active here.
Class: Metabolism > Carbohydrate metabolism

Glycolysis is the process of converting glucose into pyruvate and generating small amounts of ATP (energy) and NADH (reducing power). It is a central pathway that produces important precursor metabolites: six-carbon compounds of glucose-6P and fructose-6P and three-carbon compounds of glycerone-P, glyceraldehyde-3P, glycerate-3P, phosphoenolpyruvate, and pyruvate. Acetyl-CoA, another important precursor metabolite, is produced by oxidative decarboxylation of pyruvate. When the enzyme genes of this pathway are examined in completely sequenced genomes, the reaction steps of three-carbon compounds from glycerone-P to pyruvate form a conserved core module, which is found in almost all organisms and which sometimes contains operon structures in bacterial genomes. Gluconeogenesis is a synthesis pathway of glucose from noncarbohydrate precursors. It is essentially a reversal of glycolysis with minor variations of alternative paths.

## Gluconeogenesis, oxaloacetate => fructose-6P (module M00003, complete in this genome)
(1) Oxaloacetate => Phosphoenolpyruvate. ATP + Oxaloacetate <=> ADP + Phosphoenolpyruvate + CO2 (R00341, EC 4.1.1.49). Catalysed by phosphoenolpyruvate carboxykinase (ATP): pckA (HNV03_12140).
(2) Phosphoenolpyruvate <=> 2-Phospho-D-glycerate. 2-Phospho-D-glycerate <=> Phosphoenolpyruvate + H2O (R00658, EC 4.2.1.11). Catalysed by enolase 1/2/3: eno (HNV03_01320).
(3) 2-Phospho-D-glycerate <=> 3-Phospho-D-glycerate (R01518, EC 5.4.2.12). Catalysed by 2,3-bisphosphoglycerate-independent phosphoglycerate mutase: HNV03_09690.
(4) 3-Phospho-D-glycerate <=> 3-Phospho-D-glyceroyl phosphate. ATP + 3-Phospho-D-glycerate <=> ADP + 3-Phospho-D-glyceroyl phosphate (R01512, EC 2.7.2.3). Catalysed by phosphoglycerate kinase: HNV03_11870.
(5) 3-Phospho-D-glyceroyl phosphate <=> D-Glyceraldehyde 3-phosphate. D-Glyceraldehyde 3-phosphate + Orthophosphate + NAD+ <=> 3-Phospho-D-glyceroyl phosphate + NADH + H+ (R01061, EC 1.2.1.12). Catalysed by glyceraldehyde 3-phosphate dehydrogenase (phosphorylating): HNV03_02035, gap (HNV03_03385).
(6) D-Glyceraldehyde 3-phosphate <=> Glycerone phosphate (R01015, EC 5.3.1.1). Catalysed by triosephosphate isomerase (TIM): HNV03_09200.
(7) Glycerone phosphate + D-Glyceraldehyde 3-phosphate <=> D-Fructose 1,6-bisphosphate. D-Fructose 1,6-bisphosphate <=> Glycerone phosphate + D-Glyceraldehyde 3-phosphate (R01068, EC 4.1.2.13). Catalysed by fructose-bisphosphate aldolase, class II: fbaA (HNV03_08825).
(8) D-Fructose 1,6-bisphosphate => D-Fructose 6-phosphate. D-Fructose 1,6-bisphosphate + H2O <=> D-Fructose 6-phosphate + Orthophosphate (R00762, EC 3.1.3.11). Catalysed by fructose-1,6-bisphosphatase I: fbp (HNV03_11400).

## Pyruvate oxidation, pyruvate => acetyl-CoA (module M00307, complete in this genome)
(1) Pyruvate + Thiamin diphosphate => 2-(alpha-Hydroxyethyl)thiamine diphosphate. Pyruvate + Thiamin diphosphate <=> 2-(alpha-Hydroxyethyl)thiamine diphosphate + CO2 (R00014, EC 1.2.4.1). Catalysed by pyruvate dehydrogenase E1 component subunit alpha: pdhA (HNV03_00820); pyruvate dehydrogenase E1 component subunit beta: HNV03_10770.
(2) 2-(alpha-Hydroxyethyl)thiamine diphosphate + Enzyme N6-(lipoyl)lysine <=> [Dihydrolipoyllysine-residue acetyltransferase] S-acetyldihydrolipoyllysine + Thiamin diphosphate (R03270, EC 1.2.4.1). Catalysed by pyruvate dehydrogenase E1 component subunit alpha: pdhA; pyruvate dehydrogenase E1 component subunit beta: HNV03_10770.
(3) [Dihydrolipoyllysine-residue acetyltransferase] S-acetyldihydrolipoyllysine <=> Acetyl-CoA + Enzyme N6-(dihydrolipoyl)lysine. Acetyl-CoA + Enzyme N6-(dihydrolipoyl)lysine <=> CoA + [Dihydrolipoyllysine-residue acetyltransferase] S-acetyldihydrolipoyllysine (R02569, EC 2.3.1.12). Catalysed by pyruvate dehydrogenase E2 component (dihydrolipoyllysine-residue acetyltransferase): HNV03_00825.
- Alternative to steps 1-3: Pyruvate => Acetyl-CoA. Pyruvate + CoA + NAD+ <=> Acetyl-CoA + CO2 + NADH + H+ (R00209, EC 1.2.1.104). Catalysed by pyruvate dehydrogenase E1 component subunit alpha: pdhA; pyruvate dehydrogenase E1 component subunit beta: HNV03_10770; dihydrolipoyl dehydrogenase: lpdA (HNV03_03860), lpdA (HNV03_04460); pyruvate dehydrogenase E2 component (dihydrolipoyllysine-residue acetyltransferase): HNV03_00825.
(4) Enzyme N6-(dihydrolipoyl)lysine <=> Enzyme N6-(lipoyl)lysine. Enzyme N6-(dihydrolipoyl)lysine + NAD+ <=> Enzyme N6-(lipoyl)lysine + NADH + H+ (R07618, EC 1.8.1.4). Catalysed by dihydrolipoyl dehydrogenase: lpdA.

## Glycolysis (Embden-Meyerhof pathway), glucose => pyruvate (module M00001, partly present)
(1) alpha-D-Glucose => alpha-D-Glucose 6-phosphate. Reaction R01786 or R02189 or R09085. No gene is listed for this step.
(2) alpha-D-Glucose 6-phosphate <=> D-Fructose 6-phosphate (R13199, EC 5.3.1.9). Catalysed by glucose-6-phosphate isomerase: pgi (HNV03_11215).
(3) D-Fructose 6-phosphate => D-Fructose 1,6-bisphosphate. ATP + D-Fructose 6-phosphate <=> ADP + D-Fructose 1,6-bisphosphate (R00756, EC 2.7.1.11). Catalysed by 6-phosphofructokinase 1: pfkA (HNV03_03390).
(4) D-Fructose 1,6-bisphosphate <=> Glycerone phosphate + D-Glyceraldehyde 3-phosphate. Reaction R01068 (fbaA), as in step 7 of module M00003.
(5) Glycerone phosphate <=> D-Glyceraldehyde 3-phosphate. Reaction R01015 (HNV03_09200), as in step 6 of module M00003.
(6) D-Glyceraldehyde 3-phosphate <=> 3-Phospho-D-glyceroyl phosphate. Reaction R01061 (HNV03_02035, gap), as in step 5 of module M00003.
(7) 3-Phospho-D-glyceroyl phosphate <=> 3-Phospho-D-glycerate. Reaction R01512 (HNV03_11870), as in step 4 of module M00003.
(8) 3-Phospho-D-glycerate <=> 2-Phospho-D-glycerate. Reaction R01518 (HNV03_09690), as in step 3 of module M00003.
(9) 2-Phospho-D-glycerate <=> Phosphoenolpyruvate. Reaction R00658 (eno), as in step 2 of module M00003.
(10) Phosphoenolpyruvate => Pyruvate. ATP + Pyruvate <=> ADP + Phosphoenolpyruvate (R00200, EC 2.7.1.40). Catalysed by pyruvate kinase: pyk (HNV03_12165).

## Further reactions
- alpha-D-Glucose 6-phosphate <=> beta-D-Glucose 6-phosphate (R02739, EC 5.3.1.9). Catalysed by glucose-6-phosphate isomerase: pgi.
- alpha-D-Glucose 6-phosphate <=> beta-D-Fructose 6-phosphate (R02740, EC 5.3.1.9). Catalysed by glucose-6-phosphate isomerase: pgi.
- Acetate => Acetyl-CoA. ATP + Acetate + CoA <=> AMP + Diphosphate + Acetyl-CoA (R00235, EC 6.2.1.1). Catalysed by acetyl-CoA synthetase: acs (HNV03_08065).
- Acetaldehyde <=> Acetate. Acetaldehyde + NAD+ + H2O <=> Acetate + NADH + H+ (R00710, EC 1.2.1.3). Catalysed by aldehyde dehydrogenase (NAD+): HNV03_04770.
- Acetaldehyde <=> Acetate. Acetaldehyde + NADP+ + H2O <=> Acetate + NADPH + H+ (R00711, EC 1.2.1.-). Catalysed by aldehyde dehydrogenase: HNV03_10990.
- Ethanol <=> Acetaldehyde. Ethanol + NADP+ <=> Acetaldehyde + NADPH + H+ (R00746, EC 1.1.1.2). Catalysed by alcohol dehydrogenase (NADP+): HNV03_11270.
- D-Glucose 1-phosphate <=> alpha-D-Glucose 6-phosphate (R00959, EC 5.4.2.2). Catalysed by phosphoglucomutase: HNV03_00370.

## Modules complete in this genome
- Glycolysis, core module involving three-carbon compounds (M00002)
- Gluconeogenesis, oxaloacetate => fructose-6P (M00003)
- Pyruvate oxidation, pyruvate => acetyl-CoA (M00307)
